A KEGG organism pathway
Organism: Epinephelus lanceolatus (giant grouper) (Eukaryotes > Animals > Fishes > other Teleostei)
The steps and any description are KEGG's general ones. This genome's genes are matched to them by orthology.

Interactions and regulation (reference wiring, genes placed by orthology)
  Key: -> activation, -| inhibition, => induced expression, =| repressed expression, --- binding, -+- dissociation, ..> indirect effect, -/- lost interaction, ... state change.
  atm phosphorylates 117259116 [BRCA1]
  117259116 [BRCA1] --- brip1; bard1; rbbp8; palb2; abraxas1
  117259116 [BRCA1] is linked to brca2 and sem1 (relation type not given)
  rbbp8 --- mre11a
  brip1 --- topbp1
  brca2 --- sem1
  palb2 --- brca2
  rad50 --- mre11a; rbbp8
  rad50 is linked to nbn (relation type not given)
  babam1 --- babam2; brcc3; abraxas1
  babam1 is linked to uimc1 (relation type not given)
  sycp3 -| brca2

Genes
  rad51d (117245833): DNA repair protein RAD51 homolog 4 [K10871]
  117246829: replication protein A 70 kDa DNA-binding subunit-like [K07466]
  rad50 (117246869): DNA repair protein RAD50 [K10866; EC 3.6.-.-]
  eme1 (117246966): crossover junction endonuclease EME1 isoform X1 [K10882; EC 3.1.22.-]
  ssbp1 (117248939): single-stranded DNA-binding protein, mitochondrial [K03111]
  bard1 (117250180): BRCA1-associated RING domain protein 1 [K10683]
  pold2 (117252255): DNA polymerase delta subunit 2 [K02328]
  top3b (117252837): DNA topoisomerase 3-beta-1 [K03165; EC 5.6.2.1]
  babam1 (117253385): BRISC and BRCA1-A complex member 1 [K20776]
  rad54l (117253600): DNA repair and recombination protein RAD54-like isoform X1 [K10875; EC 5.6.2.-]
  palb2 (117254800): partner and localizer of BRCA2 [K10897]
  pold4 (117255050): DNA polymerase delta subunit 4 isoform X1 [K03505]
  rad51c (117257978): DNA repair protein RAD51 homolog 3 [K10870]
  117259116: LOW QUALITY PROTEIN: breast cancer type 1 susceptibility protein homolog [K10605; EC 2.3.2.27]
  brip1 (117259301): Fanconi anemia group J protein isoform X1 [K15362; EC 5.6.2.3]
  brca2 (117259595): breast cancer type 2 susceptibility protein isoform X1 [K08775]
  mre11a (117259683): double-strand break repair protein MRE11 isoform X1 [K10865]
  atm (117260068): serine-protein kinase ATM [K04728; EC 2.7.11.1]
  rpa1 (117260311): replication protein A 70 kDa DNA-binding subunit [K07466]
  blm (117261581): Bloom syndrome protein homolog isoform X1 [K10901; EC 5.6.2.4]
  rad52 (117262366): DNA repair protein RAD52 homolog [K10873]
  sycp3 (117262744): synaptonemal complex protein 3 isoform X1 [K19528]
  sem1 (117263150): 26S proteasome complex subunit SEM1 [K10881]
  rpa3 (117263667): replication protein A 14 kDa subunit [K10740]
  117264034: replication factor A2 [K10739]
  xrcc2 (117264314): DNA repair protein XRCC2 [K10879]
  rbbp8 (117264516): DNA endonuclease RBBP8 isoform X1 [K20773; EC 3.1.-.-]
  rad51b (117265117): DNA repair protein RAD51 homolog 2 [K10869]
  topbp1 (117265124): DNA topoisomerase 2-binding protein 1 [K10728]
  rad54b (117265357): DNA repair and recombination protein RAD54B [K10877; EC 5.6.2.-]
  rpa2 (117265811): replication protein A 32 kDa subunit [K10739]
  nbn (117265884): nibrin isoform X1 [K10867]
  babam2 (117266612): BRISC and BRCA1-A complex member 2 [K12173]
  pold1 (117268370): DNA polymerase delta catalytic subunit [K02327; EC 2.7.7.7]
  top3a (117268639): DNA topoisomerase 3-alpha [K03165; EC 5.6.2.1]
  brcc3 (117269331): lys-63-specific deubiquitinase BRCC36 [K11864; EC 3.4.19.-]
  abraxas1 (117269796): BRCA1-A complex subunit Abraxas 1 isoform X1 [K20774]
  xrcc3 (117270618): DNA repair protein XRCC3 isoform X1 [K10880]
  rad51 (117270839): DNA repair protein RAD51 homolog 1 [K04482]
  pold3 (117271401): DNA polymerase delta subunit 3 [K03504]
  uimc1 (117272285): BRCA1-A complex subunit RAP80 [K20775]
  mus81 (117272789): crossover junction endonuclease MUS81 [K08991; EC 3.1.22.-]

The pathway described above: Homologous recombination - Epinephelus lanceolatus (giant grouper)
KEGG pathway ely03440
Class: Genetic Information Processing > Replication and repair

Homologous recombination (HR) is essential for the accurate repair of DNA double-strand breaks (DSBs), potentially lethal lesions. HR takes place in the late S-G2 phase of the cell cycle and involves the generation of a single-stranded region of DNA, followed by strand invasion, formation of a Holliday junction, DNA synthesis using the intact strand as a template, branch migration and resolution. It is investigated that RecA/Rad51 family proteins play a central role. The breast cancer susceptibility protein Brca2 and the RecQ helicase BLM (Bloom syndrome mutated) are tumor suppressors that maintain genome integrity, at least in part, through HR.
